Organism: Zostera marina
Source: MapMan bin assignment (PLAZA 5.0)

Genes assigned to this bin (1):
- Zosma06g28250

MapMan bin: External stimuli response > pathogen > defense mechanisms > systemic acquired resistance (SAR) > pipecolic acid metabolism > pipecolate oxidase (SOX)
Identifier: 26.9.3.1.5.4
Parent bin: External stimuli response > pathogen > defense mechanisms > systemic acquired resistance (SAR) > pipecolic acid metabolism
